Lipoprotein biosynthesis (diacylglyceryl transfer) in Streptomyces violaceusniger

Class: Protein modification. Proteins placed by automatic annotation (unreviewed entries).

Member: phosphatidylglycerol--prolipoprotein diacylglyceryl transferase (EC 2.5.1.145). Genes: lgt1 (SVIO_034230, A0A4D4L1Q5)
  L-cysteinyl-[prolipoprotein] + a 1,2-diacyl-sn-glycero-3-phospho-(1'-sn-glycerol) = an S-1,2-diacyl-sn-glyceryl-L-cysteinyl-[prolipoprotein] + sn-glycerol 1-phosphate + H(+) [RHEA:56712]
